Homologous recombination - Svornostia abyssi
KEGG pathway pbaj03440
Organism: Svornostia abyssi (Prokaryotes > Bacteria > Actinomycetota > Svornostia)
Derived from the reference map by orthology, which does not show that the pathway is active here.
Class: Genetic Information Processing > Replication and repair

Homologous recombination (HR) is essential for the accurate repair of DNA double-strand breaks (DSBs), potentially lethal lesions. HR takes place in the late S-G2 phase of the cell cycle and involves the generation of a single-stranded region of DNA, followed by strand invasion, formation of a Holliday junction, DNA synthesis using the intact strand as a template, branch migration and resolution. It is investigated that RecA/Rad51 family proteins play a central role. The breast cancer susceptibility protein Brca2 and the RecQ helicase BLM (Bloom syndrome mutated) are tumor suppressors that maintain genome integrity, at least in part, through HR.

Genes
* recJ (LRS13_17850): single-stranded-DNA-specific exonuclease RecJ [K07462; EC 3.1.-.-]
* LRS13_03570: single-stranded DNA-binding protein [K03111]
* LRS13_06245: single-stranded DNA-binding protein [K03111]
* LRS13_20715: single-stranded DNA-binding protein [K03111]
* recF (LRS13_03910): DNA replication and repair protein RecF [K03629]
* recR (LRS13_09695): recombination mediator RecR [K06187]
* recA (LRS13_17405): recombinase RecA [K03553]
* polA (LRS13_19430): DNA polymerase I [K02335; EC 2.7.7.7]
* ruvA (LRS13_17890): Holliday junction branch migration protein RuvA [K03550]
* ruvB (LRS13_17885): Holliday junction branch migration DNA helicase RuvB [K03551; EC 5.6.2.4]
* ruvC (LRS13_17895): crossover junction endodeoxyribonuclease RuvC [K01159; EC 3.1.21.10]
* LRS13_15460: ATP-dependent DNA helicase RecG [K03655; EC 5.6.2.4]
* LRS13_24910: UvrD-helicase domain-containing protein [K03582; EC 3.1.11.5]
* LRS13_24765: AAA family ATPase [K03581; EC 3.1.11.5]
* recD (LRS13_24920): exodeoxyribonuclease V subunit alpha [K03581; EC 3.1.11.5]
* dnaE (LRS13_16200): DNA polymerase III subunit alpha [K02337; EC 2.7.7.7]
* dnaN (LRS13_03905): DNA polymerase III subunit beta [K02338; EC 2.7.7.7]
* dnaX (LRS13_09680): DNA polymerase III subunit gamma/tau [K02343; EC 2.7.7.7]
* LRS13_25260: hypothetical protein [K02341; EC 2.7.7.7]
* priA (LRS13_15310): primosomal protein N' [K04066; EC 5.6.2.4]
